[NiFe] hydrogenase maturation in Syntrophus gentianae

Class: Protein modification. Proteins placed by automatic annotation (unreviewed entries).

Member. Genes: SAMN04489760_11642 (A0A1H7YIZ9)
  C-terminal L-cysteinyl-[HypE protein] + carbamoyl phosphate + ATP + H2O = C-terminal S-carboxamide-L-cysteinyl-[HypE protein] + AMP + phosphate + diphosphate + H(+) [RHEA:55636]
